A KEGG organism pathway
Organism: Methylomarinovum tepidoasis (Prokaryotes > Bacteria > other Gammaproteobacteria > Methylomarinovum)
Projected from a reference pathway through KEGG orthologs, so not all of it need apply to this organism.
Only part of this genome's gene assignments is listed here.

[Reaction sequence 1]
1) Sulfate <=> Adenylyl sulfate. ATP + Sulfate <=> Diphosphate + Adenylyl sulfate (R00529, EC 2.7.7.4). Catalysed by sulfate adenylyltransferase subunit 1: MIN45_P2201; sulfate adenylyltransferase subunit 2: MIN45_P2200.
2) Adenylyl sulfate => 3'-Phosphoadenylyl sulfate. ATP + Adenylyl sulfate <=> ADP + 3'-Phosphoadenylyl sulfate (R00509, EC 2.7.1.25). Catalysed by adenylylsulfate kinase: MIN45_P0639.
3) 3'-Phosphoadenylyl sulfate => Sulfite. Thioredoxin + 3'-Phosphoadenylyl sulfate <=> Thioredoxin disulfide + Sulfite + Adenosine 3',5'-bisphosphate (R02021, EC 1.8.4.8). Catalysed by phosphoadenosine phosphosulfate reductase: MIN45_P1206.
4) Sulfite <=> Hydrogen sulfide. Hydrogen sulfide + 3 NADP+ + 3 H2O <=> Sulfite + 3 NADPH + 3 H+ (R00858, EC 1.8.1.2). Catalysed by sulfite reductase (NADPH) flavoprotein alpha-component: MIN45_P1494; sulfite reductase (NADPH) hemoprotein beta-component: MIN45_P0245.

[Further reactions]
* L-Serine => O-Acetyl-L-serine. L-Serine + Acetyl-CoA <=> O-Acetyl-L-serine + CoA (R00586, EC 2.3.1.30). Catalysed by serine O-acetyltransferase: MIN45_P1936.
* Thiosulfate => Sulfate. Thiosulfate + 5 H2O + 8 Ferricytochrome c <=> 2 Sulfate + 8 Ferrocytochrome c + 10 H+ (R10151). Catalysed by sulfur-oxidizing protein SoxZ: MIN45_P0292.
* 3'-Phosphoadenylyl sulfate => Adenylyl sulfate. 3'-Phosphoadenylyl sulfate + H2O <=> Adenylyl sulfate + Orthophosphate (R00508, EC 3.1.3.7). Catalysed by 3'(2'), 5'-bisphosphate nucleotidase: MIN45_P1761.
* Hydrogen sulfide => Polysulfide. n Hydrogen sulfide + n Quinone <=> Polysulfide + n Hydroquinone (R10152, EC 1.8.5.4). Catalysed by sulfide:quinone oxidoreductase: MIN45_P0178.
* Methanethiol => Hydrogen sulfide. Methanethiol + Oxygen + H2O <=> Hydrogen sulfide + Formaldehyde + Hydrogen peroxide (R01851, EC 1.8.3.4). Catalysed by methanethiol oxidase: MIN45_P0511.
* L-Homoserine => O-Succinyl-L-homoserine. Succinyl-CoA + L-Homoserine <=> CoA + O-Succinyl-L-homoserine (R01777, EC 2.3.1.46). Catalysed by homoserine O-succinyltransferase/O-acetyltransferase: MIN45_P1125.

Name of this pathway: Sulfur metabolism - Methylomarinovum tepidoasis
KEGG pathway meiy00920
Class: Metabolism > Energy metabolism

[Modules complete in this genome]
* Assimilatory sulfate reduction, sulfate => H2S (M00176)
